Cysteine Metabolism in Alkaliphilus peptidifermentans DSM 18978
Subsystem of EMBL GEMs Alkaliphilus peptidifermentans DSM 18978, a genome-scale metabolic model of Alkaliphilus peptidifermentans DSM 18978. It holds 10 reactions and 8 genes.
The model file names no subsystems; reactions are grouped by the subsystem or pathway that their identifiers have in BiGG, VMH, KEGG or MetaCyc, so a group may be only a fragment of its pathway.

1. Alanyl aminopeptidase (cys-gly) (AMPTASECG), EC 3.4.13.18
   Cys-Gly + H2O -> L-Cysteine + Glycine  (cytosol)
   Genes: WP_091542724.1

2. Cysteine synthase  Thiosulfate (AHSERL4), EC 2.5.1.47, 2.5.1.49, 4.2.99.8
   O-Acetyl-L-serine + Reduced thioredoxin + Thiosulfate <-> Acetate + L-Cysteine + H+ + Sulfite + Oxidized thioredoxin  (cytosol)
   Genes: WP_091540655.1

3. Cysteine Desulfhydrase (CYSDS), EC 4.4.1.8
   L-Cysteine + H2O -> Hydrogen sulfide + Ammonium + Pyruvate  (cytosol)
   Genes: WP_091546911.1 or WP_091547366.1

4. Cysteine synthase (CYSS), EC 2.5.1.65
   O-Acetyl-L-serine + Hydrogen sulfide -> Acetate + L-Cysteine + H+  (cytosol)
   Genes: WP_091540655.1

5. Cysteine desulfurase (CYSDSF)
   L-Cysteine -> L-Alanine + Sulfur  (cytosol)
   Genes: WP_091542724.1

6. Cysteine transaminase (CYSTA), EC 2.6.1.3
   2-Oxoglutarate + L-Cysteine <-> L-Glutamate + Mercaptopyruvate  (cytosol)
   Genes: WP_091542366.1

7. Cysteine synthase (CYSS_2), EC 2.5.1.47, 2.5.1.65
   O-Acetyl-L-serine + Hydrogen sulfide -> Acetate + L-Cysteine  (cytosol)
   Genes: WP_091540655.1

8. 3',5'-bisphosphate nucleotidase (BPNT), EC 3.1.3.7
   H2O + Adenosine 3',5'-bisphosphate -> AMP + Phosphate  (cytosol)
   Genes: WP_091546305.1

9. Serine O-acetyltransferase (SERAT), EC 2.3.1.30
   Acetyl-CoA + L-Serine <-> O-Acetyl-L-serine + CoA  (cytosol)
   Genes: WP_091547560.1

10. O-acetyl-L-serine sulfhydrylase (SLCYSS), EC 2.5.1.47
   O-Acetyl-L-serine + Thiosulfate -> Acetate + S-Sulfo-L-cysteine  (cytosol)
   Genes: WP_091540490.1 or WP_091540655.1